# Chromatin organisation > chromatin structure > DNA wrapping > histone (H3)

Organism: Populus trichocarpa
Source: MapMan bin assignment (PLAZA 5.0)

Genes assigned to this bin (14):
LOC112326641, LOC112326872, LOC18094306, LOC18096107, LOC18097281, LOC18099681, LOC7455189, LOC7458004, LOC7466789, LOC7477652, LOC7490669, LOC7493256, LOC7495534, LOC7496045

Identifier: 12.1.1.3
Parent bin: Chromatin organisation > chromatin structure > DNA wrapping
